# Propanoate metabolism - Brevibacillus composti
KEGG pathway bcop00640
Organism: Brevibacillus composti (Prokaryotes > Bacteria > Bacilli > Brevibacillus)
The steps and any description are KEGG's general ones. This genome's genes are matched to them by orthology.
Class: Metabolism > Carbohydrate metabolism

Reactions
- Propanoyl-CoA <=> Propenoyl-CoA. Electron-transferring flavoprotein + Propanoyl-CoA <=> Reduced electron-transferring flavoprotein + Propenoyl-CoA (R04432, EC 1.3.8.1). Catalysed by butyryl-CoA dehydrogenase: JD108_20905.
- Propenoyl-CoA <=> 3-Hydroxypropionyl-CoA. 3-Hydroxypropionyl-CoA <=> Propenoyl-CoA + H2O (R03045, EC 4.2.1.17). Catalysed by enoyl-CoA hydratase: JD108_21640.
- 3-Oxopropanoate => Acetyl-CoA. 3-Oxopropanoate + CoA + NAD+ <=> Acetyl-CoA + CO2 + NADH + H+ (R00705, EC 1.2.1.18, 1.2.1.27). Catalysed by malonate-semialdehyde dehydrogenase (acetylating) / methylmalonate-semialdehyde dehydrogenase: JD108_10795.
- 3-Oxopropanoate => Acetyl-CoA. 3-Oxopropanoate + CoA + NADP+ <=> Acetyl-CoA + CO2 + NADPH + H+ (R00706, EC 1.2.1.18). Catalysed by malonate-semialdehyde dehydrogenase (acetylating) / methylmalonate-semialdehyde dehydrogenase: JD108_10795.
- Propanoyl-CoA => (S)-Methylmalonyl-CoA. ATP + Propanoyl-CoA + HCO3- <=> ADP + Orthophosphate + (S)-Methylmalonyl-CoA (R01859, EC 6.4.1.3). Catalysed by propionyl-CoA carboxylase beta subunit: JD108_12980.
- (R)-Methylmalonyl-CoA <=> Succinyl-CoA (R00833, EC 5.4.99.2). Catalysed by methylmalonyl-CoA mutase, N-terminal domain: JD108_12990; methylmalonyl-CoA mutase, C-terminal domain: mce (JD108_12985).
- 2-Methylcitrate => (Z)-But-2-ene-1,2,3-tricarboxylate. 2-Methylcitrate <=> (Z)-But-2-ene-1,2,3-tricarboxylate + H2O (R04424, EC 4.2.1.79). Catalysed by 2-methylcitrate dehydratase: JD108_00265.
- (2S,3R)-3-Hydroxybutane-1,2,3-tricarboxylate <=> Succinate. (2S,3R)-3-Hydroxybutane-1,2,3-tricarboxylate <=> Pyruvate + Succinate (R00409, EC 4.1.3.30). Catalysed by methylisocitrate lyase: prpB (JD108_00270).
- Propanoyl-CoA <=> Propionyladenylate. Propionyladenylate + CoA <=> AMP + Propanoyl-CoA (R00926, EC 6.2.1.1). Catalysed by acetyl-CoA synthetase: acsA (JD108_13920), JD108_11475.
- Propionyladenylate <=> Propanoate. ATP + Propanoate <=> Diphosphate + Propionyladenylate (R01354, EC 6.2.1.1). Catalysed by acetyl-CoA synthetase: acsA, JD108_11475.
- Thiamin diphosphate + 2-Oxobutanoate => 2-(alpha-Hydroxypropyl)thiamine diphosphate. 2-Oxobutanoate + Thiamin diphosphate <=> 2-(alpha-Hydroxypropyl)thiamine diphosphate + CO2 (R10996, EC 1.2.4.4). Catalysed by 2-oxoisovalerate dehydrogenase E1 component subunit alpha: JD108_13010; 2-oxoisovalerate dehydrogenase E1 component subunit beta: JD108_13005.
- 2-(alpha-Hydroxypropyl)thiamine diphosphate + Enzyme N6-(lipoyl)lysine <=> Enzyme N6-(S-propyldihydrolipoyl)lysine + Thiamin diphosphate (R10997, EC 1.2.4.4). Catalysed by 2-oxoisovalerate dehydrogenase E1 component subunit alpha: JD108_13010; 2-oxoisovalerate dehydrogenase E1 component subunit beta: JD108_13005.
- Enzyme N6-(S-propyldihydrolipoyl)lysine => Enzyme N6-(dihydrolipoyl)lysine + Propanoyl-CoA. Propanoyl-CoA + Enzyme N6-(dihydrolipoyl)lysine <=> CoA + Enzyme N6-(S-propyldihydrolipoyl)lysine (R10998, EC 2.3.1.168). Catalysed by 2-oxoisovalerate dehydrogenase E2 component (dihydrolipoyl transacylase): JD108_13000.
- Enzyme N6-(dihydrolipoyl)lysine => Enzyme N6-(lipoyl)lysine. Enzyme N6-(dihydrolipoyl)lysine + NAD+ <=> Enzyme N6-(lipoyl)lysine + NADH + H+ (R07618, EC 1.8.1.4). Catalysed by dihydrolipoyl dehydrogenase: lpdA (JD108_13015), lpdA (JD108_10560).
- beta-Alanine <=> 3-Oxopropanoate. beta-Alanine + 2-Oxoglutarate <=> 3-Oxopropanoate + L-Glutamate (R00908, EC 2.6.1.19). Catalysed by 4-aminobutyrate aminotransferase / (S)-3-amino-2-methylpropionate transaminase / 5-aminovalerate transaminase: gabT (JD108_14050).
- Acetyl-CoA => Malonyl-CoA. ATP + Acetyl-CoA + HCO3- <=> ADP + Orthophosphate + Malonyl-CoA (R00742, EC 6.4.1.2). Catalysed by acetyl-CoA carboxylase, biotin carboxylase subunit: accC (JD108_13200), JD108_08425; acetyl-CoA carboxylase carboxyl transferase subunit alpha: accA (JD108_16840); acetyl-CoA carboxylase carboxyl transferase subunit beta: JD108_16845; acetyl-CoA carboxylase biotin carboxyl carrier protein: accB (JD108_13205), JD108_08430.
- (S)-Methylmalonate semialdehyde => Propanoyl-CoA. (S)-Methylmalonate semialdehyde + CoA + NAD+ <=> Propanoyl-CoA + CO2 + NADH + H+ (R00935, EC 1.2.1.27). Catalysed by malonate-semialdehyde dehydrogenase (acetylating) / methylmalonate-semialdehyde dehydrogenase: JD108_10795.
- Succinate <=> Succinyl-CoA. ATP + Succinate + CoA <=> ADP + Orthophosphate + Succinyl-CoA (R00405, EC 6.2.1.5). Catalysed by succinyl-CoA synthetase alpha subunit: JD108_17215, sucD (JD108_09765); succinyl-CoA synthetase beta subunit: JD108_17220, sucC (JD108_09760).
- Glycerone phosphate => Methylglyoxal. Glycerone phosphate <=> Methylglyoxal + Orthophosphate (R01016, EC 4.2.3.3). Catalysed by methylglyoxal synthase: JD108_12260.
- (S)-Lactaldehyde <=> Methylglyoxal. (S)-Lactaldehyde + NADP+ <=> Methylglyoxal + NADPH + H+ (R02260, EC 1.1.1.283). Catalysed by methylglyoxal/glyoxal reductase: JD108_06360.

Modules complete in this genome
- Methylcitrate cycle (M00982)
